# Peaxi162Scf00287g01628 targets (part 4 of 4)

Organism: Petunia axillaris
Source: PlantRegMap
Method: promoter scan with the factor's binding motif, no further support

Genes with the motif in their promoter, continued:
Peaxi162Scf00045g01524, Peaxi162Scf00167g00211, Peaxi162Scf00539g00036, Peaxi162Scf00122g00032, Peaxi162Scf00061g00104, Peaxi162Scf00718g00053, Peaxi162Scf01194g00013, Peaxi162Scf00415g00005, Peaxi162Scf00328g00529, Peaxi162Scf00969g00001, Peaxi162Scf00007g02858, Peaxi162Scf00003g00524, Peaxi162Scf00089g01333, Peaxi162Scf00047g00165, Peaxi162Scf00786g00440, Peaxi162Scf00363g00822, Peaxi162Scf25743g00024, Peaxi162Scf00438g00084, Peaxi162Scf00753g00021, Peaxi162Scf00329g00312, Peaxi162Scf00007g00638, Peaxi162Scf00688g00335, Peaxi162Scf00373g00710, Peaxi162Scf00180g00064, Peaxi162Scf01360g00001,
Peaxi162Scf00683g00152, Peaxi162Scf00612g00037, Peaxi162Scf00034g00147, Peaxi162Scf00815g00352, Peaxi162Scf00634g00025, Peaxi162Scf00517g00032, Peaxi162Scf00231g01223, Peaxi162Scf00765g00214, Peaxi162Scf00019t00281, Peaxi162Scf00155g00044, Peaxi162Scf00150g00125, Peaxi162Scf00009g00433, Peaxi162Scf00516g00026, Peaxi162Scf00691g00003, Peaxi162Scf00523g00112, Peaxi162Scf00392g00017, Peaxi162Scf00169g00923, Peaxi162Scf00262g00025, Peaxi162Scf00998g00012, Peaxi162Scf00084g00168, Peaxi162Scf00207g01232, Peaxi162Scf00694g00042, Peaxi162Scf00568g00415, Peaxi162Scf00089g00238, Peaxi162Scf00122g02518,
Peaxi162Scf00585g00014, Peaxi162Scf00107g01117, Peaxi162Scf00167g00611, Peaxi162Scf01013g00226, Peaxi162Scf01261g00126, Peaxi162Scf00228g00028, Peaxi162Scf00033g00218, Peaxi162Scf00293g00117, Peaxi162Scf00192g00923, Peaxi162Scf00786g00119, Peaxi162Scf00058g00086, Peaxi162Scf00406g00239, Peaxi162Scf01107g00001, Peaxi162Scf00786g00128, Peaxi162Scf00045t00031, Peaxi162Scf00740g00554, Peaxi162Scf00038g02631, Peaxi162Scf00362g00022, Peaxi162Scf00714g00425, Peaxi162Scf00174g01410, Peaxi162Scf00751g00415, Peaxi162Scf00390g00826, Peaxi162Scf00088g01327, Peaxi162Scf00013g00134, Peaxi162Scf00328g00120,
Peaxi162Scf00420g00613, Peaxi162Scf00135g00128, Peaxi162Scf00138g00213, Peaxi162Scf00112g01719, Peaxi162Scf00030g00052, Peaxi162Scf00276g00614, Peaxi162Scf00008g00441, Peaxi162Scf00159g00167, Peaxi162Scf00063g02424, Peaxi162Scf00368g00814, Peaxi162Scf00218g00312, Peaxi162Scf00166g00728, Peaxi162Scf00725g00522, Peaxi162Scf00875g00113, Peaxi162Scf01677g00006, Peaxi162Scf01216g00054, Peaxi162Scf01196t00021, Peaxi162Scf00244g01120, Peaxi162Scf00696g00315, Peaxi162Scf00569g00415, Peaxi162Scf00392g00731, Peaxi162Scf01221g00043, Peaxi162Scf00037g00191, Peaxi162Scf00299g00016, Peaxi162Scf00326g00711,
Peaxi162Scf00016g02029, Peaxi162Scf00083g00176, Peaxi162Scf00263g00104, Peaxi162Scf00236g00216, Peaxi162Scf00951g00330, Peaxi162Scf00791g00043, Peaxi162Scf01663g00004, Peaxi162Scf00401g00425, Peaxi162Scf00048g01417, Peaxi162Scf00241g00624, Peaxi162Scf00361g00910, Peaxi162Scf00357g00065, Peaxi162Scf00003g04724, Peaxi162Scf00213g00093, Peaxi162Scf00255g01120, Peaxi162Scf00131g01111, Peaxi162Scf00196g00613, Peaxi162Scf00030g00816, Peaxi162Scf00412g00063, Peaxi162Scf00324g00512, Peaxi162Scf00306g00059, Peaxi162Scf00316g00526, Peaxi162Scf00064g00329, Peaxi162Scf00232g01012, Peaxi162Scf01257g00004,
Peaxi162Scf00700g00725, Peaxi162Scf00207g01539, Peaxi162Scf00190g00029, Peaxi162Scf00000g43014, Peaxi162Scf00317g00022, Peaxi162Scf00154g00518, Peaxi162Scf00588g00079, Peaxi162Scf00071g00258, Peaxi162Scf00385g00111, Peaxi162Scf00452g00229, Peaxi162Scf00375g00044, Peaxi162Scf00136g01810, Peaxi162Scf00342t00513, Peaxi162Scf00106g01710, Peaxi162Scf00915g00125, Peaxi162Scf00521g00049, Peaxi162Scf00694g00049, Peaxi162Scf00389g00814, Peaxi162Scf00051g01310, Peaxi162Scf00442g00524, Peaxi162Scf00038g01524, Peaxi162Scf00345g01013, Peaxi162Scf00387g00025, Peaxi162Scf00349g00216, Peaxi162Scf00392g00518,
Peaxi162Scf00076g00532, Peaxi162Scf01192g00315, Peaxi162Scf00155g00005, Peaxi162Scf00096g00099, Peaxi162Scf00331g00119, Peaxi162Scf00006g00386, Peaxi162Scf00259g00104, Peaxi162Scf01147g00014, Peaxi162Scf00658g00419, Peaxi162Scf00204g00085, Peaxi162Scf00351g00317, Peaxi162Scf00132g00729, Peaxi162Scf00599g00511, Peaxi162Scf00074g01033, Peaxi162Scf00152g01127, Peaxi162Scf00637g00001, Peaxi162Scf00217g00910, Peaxi162Scf00047g01126, Peaxi162Scf01167g00122, Peaxi162Scf00189g00017, Peaxi162Scf00481g00727, Peaxi162Scf00902g00036, Peaxi162Scf00117g00912, Peaxi162Scf00270g00417, Peaxi162Scf00100g00811,
Peaxi162Scf00064g00531, Peaxi162Scf00988g00018, Peaxi162Scf00348g00062, Peaxi162Scf00429g00017, Peaxi162Scf00001g00306, Peaxi162Scf00014g02734, Peaxi162Scf00009g01233, Peaxi162Scf00463g00320, Peaxi162Scf01190g00006, Peaxi162Scf00825g00234, Peaxi162Scf00692g00520, Peaxi162Scf00317g00115, Peaxi162Scf00092g00119, Peaxi162Scf00460g00011, Peaxi162Scf00286g00828, Peaxi162Scf00088g01025, Peaxi162Scf00476g00634, Peaxi162Scf00312g00015, Peaxi162Scf00015g00043, Peaxi162Scf00000g04013, Peaxi162Scf00224g00116, Peaxi162Scf00285g00821, Peaxi162Scf00311g01420, Peaxi162Scf00581g00212, Peaxi162Scf00262g00119,
Peaxi162Scf00578g00316, Peaxi162Scf00141g00138, Peaxi162Scf00485g00104, Peaxi162Scf00237g00002, Peaxi162Scf01142g00001, Peaxi162Scf00262g01013, Peaxi162Scf00038g00523, Peaxi162Scf00246g01122, Peaxi162Scf00320g00120, Peaxi162Scf00025g02826, Peaxi162Scf00128g00316, Peaxi162Scf01002g00216, Peaxi162Scf00045g00146, Peaxi162Scf00415g00526, Peaxi162Scf00557g00216, Peaxi162Scf00428g00087, Peaxi162Scf00064g00822, Peaxi162Scf01184g00154, Peaxi162Scf00152g01342, Peaxi162Scf00154g01021, Peaxi162Scf00789g00411, Peaxi162Scf00485g00037, Peaxi162Scf00411g00049, Peaxi162Scf00537g00420, Peaxi162Scf01011g00014,
Peaxi162Scf00434g00425, Peaxi162Scf00061g03010, Peaxi162Scf00037g01815, Peaxi162Scf00386t00071, Peaxi162Scf00119g00412, Peaxi162Scf00075g00120, Peaxi162Scf00188g01224, Peaxi162Scf00017g02235, Peaxi162Scf01397g00011, Peaxi162Scf00001g00452, Peaxi162Scf00314g00122, Peaxi162Scf00171g00028, Peaxi162Scf00211g00151, Peaxi162Scf00589g00417, Peaxi162Scf00740t00001, Peaxi162Scf00760g00129, Peaxi162Scf00378g00519, Peaxi162Scf00481g00041, Peaxi162Scf00401g00329, Peaxi162Scf01063g00114, Peaxi162Scf00740t00051, Peaxi162Scf00100g00147, Peaxi162Scf00302g01417, Peaxi162Scf01100g00009, Peaxi162Scf00207g01134,
Peaxi162Scf00842g00322, Peaxi162Scf00201g00248, Peaxi162Scf00606g00073, Peaxi162Scf00342t00525, Peaxi162Scf00342t00411, Peaxi162Scf00560g00012, Peaxi162Scf00015g00238, Peaxi162Scf00451g00420, Peaxi162Scf00129g00314, Peaxi162Scf00332g00756, Peaxi162Scf00313g00026, Peaxi162Scf00129g00124, Peaxi162Scf00104g00818, Peaxi162Scf01310g00113, Peaxi162Scf00155g00018, Peaxi162Scf00241g00136, Peaxi162Scf01574g00007, Peaxi162Scf00618g00536, Peaxi162Scf00209g00232, Peaxi162Scf00190g00036, Peaxi162Scf00362g00535, Peaxi162Scf00725g00114, Peaxi162Scf00000g07410, Peaxi162Scf00066g00912, Peaxi162Scf00452g00411,
Peaxi162Scf00390g00329, Peaxi162Scf00136g00115, Peaxi162Scf00177g10117, Peaxi162Scf00079g02331, Peaxi162Scf00548g00653, Peaxi162Scf00069g00313, Peaxi162Scf00970g00006, Peaxi162Scf00204g00057, Peaxi162Scf00116g01612, Peaxi162Scf00742g00027, Peaxi162Scf00021g00112, Peaxi162Scf00620g00241, Peaxi162Scf00040g00012, Peaxi162Scf00014g00029, Peaxi162Scf00390g00325, Peaxi162Scf00021g00117, Peaxi162Scf00041g02617, Peaxi162Scf00175g00930, Peaxi162Scf00042g02619, Peaxi162Scf00050g00052, Peaxi162Scf00231g00061, Peaxi162Scf00442g00029, Peaxi162Scf00128g01720, Peaxi162Scf00021g01613, Peaxi162Scf00338t00061,
Peaxi162Scf00071g00313, Peaxi162Scf00385g00019, Peaxi162Scf00295g01127, Peaxi162Scf00194g00218, Peaxi162Scf00009g00521, Peaxi162Scf00121g00023, Peaxi162Scf00109g00114, Peaxi162Scf00159g01029, Peaxi162Scf00352g01036, Peaxi162Scf01101g00041, Peaxi162Scf01056g00029, Peaxi162Scf00295t00102, Peaxi162Scf00551g00011, Peaxi162Scf00017g01723, Peaxi162Scf00984g00219, Peaxi162Scf00149g00063, Peaxi162Scf01113g00014, Peaxi162Scf00424g00035, Peaxi162Scf00357g00730, Peaxi162Scf00533g00077, Peaxi162Scf00057g02526, Peaxi162Scf00047g10011, Peaxi162Scf00260g00420, Peaxi162Scf00668g00049, Peaxi162Scf00003g03830,
Peaxi162Scf00744g00356, Peaxi162Scf00237g00041, Peaxi162Scf00219t00031, Peaxi162Scf00480g00047, Peaxi162Scf00017g02915, Peaxi162Scf00677g00332, Peaxi162Scf00295g01128, Peaxi162Scf01333g00145, Peaxi162Scf00238g00612, Peaxi162Scf00818g00323, Peaxi162Scf01112g00136, Peaxi162Scf00020g01516, Peaxi162Scf00125g00081, Peaxi162Scf00201g00330, Peaxi162Scf02748g00006, Peaxi162Scf00807g00047, Peaxi162Scf00505g00032, Peaxi162Scf00284g00722, Peaxi162Scf00420g00642, Peaxi162Scf00111g00062, Peaxi162Scf00165g00212, Peaxi162Scf00273g01117, Peaxi162Scf01216g00064, Peaxi162Scf01082g00315, Peaxi162Scf00136g00058,
Peaxi162Scf00011g00193, Peaxi162Scf00007g01628, Peaxi162Scf00437g00635, Peaxi162Scf00033t00241, Peaxi162Scf00000g04014, Peaxi162Scf00392g00045, Peaxi162Scf00241g00420, Peaxi162Scf00362g00088, Peaxi162Scf00541t00051, Peaxi162Scf00046g00053, Peaxi162Scf00774g00126, Peaxi162Scf00041g00016, Peaxi162Scf00352g00047, Peaxi162Scf00436g00001, Peaxi162Scf00521g00053, Peaxi162Scf00565g00310, Peaxi162Scf00129g00512, Peaxi162Scf00064g01636, Peaxi162Scf00408g00710, Peaxi162Scf00145g01216, Peaxi162Scf00122g01719, Peaxi162Scf00076g00023, Peaxi162Scf00009g00342, Peaxi162Scf01890g00002, Peaxi162Scf00444g00317,
Peaxi162Scf00845g00022, Peaxi162Scf01060g00145, Peaxi162Scf00089g00145, Peaxi162Scf00362g00718, Peaxi162Scf00062g00099, Peaxi162Scf00580g00419, Peaxi162Scf00092g00020, Peaxi162Scf00832t00011, Peaxi162Scf00233g00015, Peaxi162Scf00732g00142, Peaxi162Scf00925g00015, Peaxi162Scf00222g00530, Peaxi162Scf00189g10019, Peaxi162Scf00102g00634, Peaxi162Scf00094g00125, Peaxi162Scf00042g00125, Peaxi162Scf00075g01713, Peaxi162Scf00053g02113, Peaxi162Scf00189g00129, Peaxi162Scf00032g00821, Peaxi162Scf00062g01316, Peaxi162Scf00401g00617, Peaxi162Scf00734g00210, Peaxi162Scf00074g01820, Peaxi162Scf00647g00219,
Peaxi162Scf00853g00016, Peaxi162Scf00380g00099, Peaxi162Scf00611g00063, Peaxi162Scf01367g00004, Peaxi162Scf01270g00111, Peaxi162Scf00255g00912, Peaxi162Scf00271g00061, Peaxi162Scf00620g00119, Peaxi162Scf00594g00517, Peaxi162Scf00069g00162, Peaxi162Scf00105g01219, Peaxi162Scf00342t00413, Peaxi162Scf00415g00312, Peaxi162Scf00207g01445, Peaxi162Scf01026g00232, Peaxi162Scf00047g02223, Peaxi162Scf00225g00006, Peaxi162Scf00904g00214, Peaxi162Scf00024g00315, Peaxi162Scf00993g00011, Peaxi162Scf00191g01424, Peaxi162Scf00241g00813, Peaxi162Scf00287g01716, Peaxi162Scf00015g00226, Peaxi162Scf00037g00424,
Peaxi162Scf00046g00020, Peaxi162Scf00165g01848, Peaxi162Scf00088g01011, Peaxi162Scf00194g01043, Peaxi162Scf00161g00089, Peaxi162Scf00317g00114, Peaxi162Scf00120g01119, Peaxi162Scf00118g00149, Peaxi162Scf00121g00210, Peaxi162Scf00101g00171, Peaxi162Scf00047g02117, Peaxi162Scf00652g00018, Peaxi162Scf00579g00319, Peaxi162Scf00450g00613, Peaxi162Scf00111g00230, Peaxi162Scf00332g00444, Peaxi162Scf00030g00519, Peaxi162Scf00012g03011, Peaxi162Scf00013g00034, Peaxi162Scf00463g00416, Peaxi162Scf00101g00121, Peaxi162Scf01305g00039, Peaxi162Scf00904g00461, Peaxi162Scf00097g00152, Peaxi162Scf00111g01478,
Peaxi162Scf00233g00038, Peaxi162Scf00074g01618, Peaxi162Scf00500g00076, Peaxi162Scf00460g00053, Peaxi162Scf00344g02016, Peaxi162Scf00078g00071, Peaxi162Scf00025g00312, Peaxi162Scf00212g00717, Peaxi162Scf00242g00093, Peaxi162Scf00630g00001, Peaxi162Scf00089g01019, Peaxi162Scf00860g00437, Peaxi162Scf00003g03631, Peaxi162Scf00015g00268, Peaxi162Scf00314g00334, Peaxi162Scf00152g01119, Peaxi162Scf00159g00018, Peaxi162Scf00171g00930, Peaxi162Scf00992g00314, Peaxi162Scf29894g00004, Peaxi162Scf00704g00021, Peaxi162Scf00213g00940, Peaxi162Scf00089g01428, Peaxi162Scf00164g01525, Peaxi162Scf00205g01133,
Peaxi162Scf00370g00071, Peaxi162Scf00993g00339, Peaxi162Scf00533g00510, Peaxi162Scf00089g00084, Peaxi162Scf00264g00072, Peaxi162Scf00310g00521, Peaxi162Scf00778g00021, Peaxi162Scf00780g00021, Peaxi162Scf00422g00711, Peaxi162Scf00073g00163, Peaxi162Scf00342t00531, Peaxi162Scf00080g00517, Peaxi162Scf00073g00719, Peaxi162Scf00033g00202, Peaxi162Scf00899g00410, Peaxi162Scf00842g00018, Peaxi162Scf01372g00048, Peaxi162Scf00258g00009, Peaxi162Scf00242g00913, Peaxi162Scf00176g01641, Peaxi162Scf00530g00219, Peaxi162Scf00154g00101, Peaxi162Scf00825g00025, Peaxi162Scf00904g00048, Peaxi162Scf00341g00821,
Peaxi162Scf00255g01114, Peaxi162Scf00411g00813, Peaxi162Scf00673g00449, Peaxi162Scf00244g01123, Peaxi162Scf00447g00214, Peaxi162Scf01009g00219, Peaxi162Scf00060g00438, Peaxi162Scf00062g01021, Peaxi162Scf00544g01012, Peaxi162Scf00702g00419, Peaxi162Scf00421g00832, Peaxi162Scf00305g00056, Peaxi162Scf00182g00086, Peaxi162Scf00793g00314, Peaxi162Scf00120g00814, Peaxi162Scf00386g00926, Peaxi162Scf00566g00031, Peaxi162Scf00100g00714, Peaxi162Scf00388g01014, Peaxi162Scf00047g01824, Peaxi162Scf00009g01921, Peaxi162Scf00021g00312, Peaxi162Scf00490g00310, Peaxi162Scf00003g05227, Peaxi162Scf00222g01020,
Peaxi162Scf00751g00321, Peaxi162Scf00449g00043, Peaxi162Scf00009g00216, Peaxi162Scf00033g01916, Peaxi162Scf00088g01622, Peaxi162Scf00271g00723, Peaxi162Scf00075g00074, Peaxi162Scf00476g00223, Peaxi162Scf00149g00049, Peaxi162Scf00076g00031, Peaxi162Scf00153g00091, Peaxi162Scf00924g00020, Peaxi162Scf00604g00013, Peaxi162Scf00266g00069, Peaxi162Scf00714g00057, Peaxi162Scf00006g00328, Peaxi162Scf00616g00417, Peaxi162Scf00213g01611, Peaxi162Scf00024g01815, Peaxi162Scf00953g00217, Peaxi162Scf00112g01915, Peaxi162Scf01572g00009, Peaxi162Scf00131g00081, Peaxi162Scf01006g00035, Peaxi162Scf00342t00414,
Peaxi162Scf00406g00614, Peaxi162Scf00024g02111, Peaxi162Scf00533g00022, Peaxi162Scf00125g01314, Peaxi162Scf00877g00131, Peaxi162Scf00541g00328, Peaxi162Scf00111g00826, Peaxi162Scf00711g00113, Peaxi162Scf00732g00046, Peaxi162Scf00481g00035, Peaxi162Scf00981g00433, Peaxi162Scf00116g00043, Peaxi162Scf00089g01127, Peaxi162Scf00205g00817, Peaxi162Scf00258g00719, Peaxi162Scf00808g00111, Peaxi162Scf00357g00724, Peaxi162Scf00471g00810, Peaxi162Scf00045g01329, Peaxi162Scf00612g00015, Peaxi162Scf00188g01341, Peaxi162Scf00565g00716, Peaxi162Scf00002g00549, Peaxi162Scf00274g00082, Peaxi162Scf00437g00052,
Peaxi162Scf00422g00310, Peaxi162Scf00519g00028, Peaxi162Scf00929g00518, Peaxi162Scf00045g02121, Peaxi162Scf00039g01120, Peaxi162Scf00017g02624, Peaxi162Scf00358g01310, Peaxi162Scf00254g00117, Peaxi162Scf00121g00101, Peaxi162Scf00205g00919, Peaxi162Scf00015g00228, Peaxi162Scf00003g04836, Peaxi162Scf00201g00231, Peaxi162Scf00042g02616, Peaxi162Scf00087g00012, Peaxi162Scf00344g00410, Peaxi162Scf00079g00245, Peaxi162Scf00776g00005, Peaxi162Scf00020g01220, Peaxi162Scf00009g00023, Peaxi162Scf01626g00017, Peaxi162Scf00071g00636, Peaxi162Scf00164g00216, Peaxi162Scf00074g00005, Peaxi162Scf00009g00525,
Peaxi162Scf00284g00025, Peaxi162Scf00885g00323, Peaxi162Scf00848g00025, Peaxi162Scf00393g00075, Peaxi162Scf00232g00117, Peaxi162Scf00096g00412, Peaxi162Scf00413t00082, Peaxi162Scf00001g00285, Peaxi162Scf00035g00313, Peaxi162Scf00214g01313, Peaxi162Scf00001t00141, Peaxi162Scf00673g00434, Peaxi162Scf00030g00192, Peaxi162Scf00424g00044, Peaxi162Scf00135g00123, Peaxi162Scf00038g00011, Peaxi162Scf00389g00621, Peaxi162Scf00119g00126, Peaxi162Scf00558g00316, Peaxi162Scf00658g00836, Peaxi162Scf01024g00128, Peaxi162Scf00010g01319, Peaxi162Scf00121g02438, Peaxi162Scf00345g00811, Peaxi162Scf00347g00020,
Peaxi162Scf00643g00035, Peaxi162Scf00253g00038, Peaxi162Scf00251g00081, Peaxi162Scf00424g00414, Peaxi162Scf00030g02412, Peaxi162Scf00401g00006, Peaxi162Scf00069g00214, Peaxi162Scf58274g00003, Peaxi162Scf00446g00056, Peaxi162Scf00362g00244, Peaxi162Scf00022g00217, Peaxi162Scf00803g00003, Peaxi162Scf00452g00055, Peaxi162Scf00101g00099, Peaxi162Scf00734g00034, Peaxi162Scf00832g10019, Peaxi162Scf00062g00128, Peaxi162Scf00732g00251, Peaxi162Scf00078g00338, Peaxi162Scf00191g00123, Peaxi162Scf00008g03526, Peaxi162Scf01108g00328, Peaxi162Scf00064g02019, Peaxi162Scf00006g00099, Peaxi162Scf00398g00912,
Peaxi162Scf00220g00025, Peaxi162Scf01694g00005, Peaxi162Scf00150g00054, Peaxi162Scf00058g02410, Peaxi162Scf00152g00824, Peaxi162Scf00035g00514, Peaxi162Scf01069g00012, Peaxi162Scf03057g00005, Peaxi162Scf00016g00435, Peaxi162Scf00404g00220, Peaxi162Scf00011g00323, Peaxi162Scf00620g00917, Peaxi162Scf00272g00094, Peaxi162Scf01132g00019, Peaxi162Scf00649g00054, Peaxi162Scf00126g00811, Peaxi162Scf00047g01029, Peaxi162Scf00465g00066, Peaxi162Scf00673g00012, Peaxi162Scf00483t00031, Peaxi162Scf00310g00517, Peaxi162Scf00008g02114, Peaxi162Scf00009g00102, Peaxi162Scf00477g00820, Peaxi162Scf00102g01238,
Peaxi162Scf00930g00011, Peaxi162Scf00187g01114, Peaxi162Scf00045g02530, Peaxi162Scf00045g01523, Peaxi162Scf00016g02810, Peaxi162Scf00120g00067, Peaxi162Scf00038g00204, Peaxi162Scf00145g01311, Peaxi162Scf01780g00003, Peaxi162Scf00160t00061, Peaxi162Scf00631g00031, Peaxi162Scf00129g00231, Peaxi162Scf00332g00118, Peaxi162Scf00515g00055, Peaxi162Scf00361g00076, Peaxi162Scf01058g00153, Peaxi162Scf00724g00210, Peaxi162Scf00301g00078, Peaxi162Scf00630g00037, Peaxi162Scf00264g00089, Peaxi162Scf00190g00099, Peaxi162Scf00203g00315, Peaxi162Scf00927g00035, Peaxi162Scf00463g00035, Peaxi162Scf00055g00161,
Peaxi162Scf00554g00925, Peaxi162Scf00196g00318, Peaxi162Scf00335g00310, Peaxi162Scf00362g00956, Peaxi162Scf00136g02011, Peaxi162Scf00420g00719, Peaxi162Scf00314g00744, Peaxi162Scf00684g00323, Peaxi162Scf01979g00003, Peaxi162Scf00522g00210, Peaxi162Scf00001g04517, Peaxi162Scf00207g00145, Peaxi162Scf00145g01112, Peaxi162Scf01026g00217, Peaxi162Scf00533g00059, Peaxi162Scf00860g00023, Peaxi162Scf00332g00512, Peaxi162Scf01261g00125, Peaxi162Scf01131g00012, Peaxi162Scf00032g00919, Peaxi162Scf00756g00431, Peaxi162Scf01434g00014, Peaxi162Scf00084g00925, Peaxi162Scf00021g01518, Peaxi162Scf00962g00039,
Peaxi162Scf00080g00036, Peaxi162Scf00476g00222, Peaxi162Scf00074g00923, Peaxi162Scf09064g00003, Peaxi162Scf00734g00066, Peaxi162Scf00570g00044, Peaxi162Scf00744g00335, Peaxi162Scf00953g00513, Peaxi162Scf01327g00017, Peaxi162Scf00128g00938, Peaxi162Scf00482g00026, Peaxi162Scf00095g01211, Peaxi162Scf03028g00012, Peaxi162Scf00831g00037, Peaxi162Scf00351g00820, Peaxi162Scf00234g00042, Peaxi162Scf00003g05391, Peaxi162Scf00001g00042, Peaxi162Scf00177g00073, Peaxi162Scf00347g00820, Peaxi162Scf00268g01427, Peaxi162Scf01650g00057, Peaxi162Scf00386g00058, Peaxi162Scf00198g00088, Peaxi162Scf00521g00814,
Peaxi162Scf01070g00226, Peaxi162Scf00022g00204, Peaxi162Scf01083g00019, Peaxi162Scf00041g00432, Peaxi162Scf00029g00165, Peaxi162Scf00529g00036, Peaxi162Scf00002g10416, Peaxi162Scf00177g00001, Peaxi162Scf00038g02139, Peaxi162Scf00910g00211, Peaxi162Scf00569g00015, Peaxi162Scf00342t00528, Peaxi162Scf00339g01131, Peaxi162Scf00450g00868, Peaxi162Scf00435g01013, Peaxi162Scf00034g00221, Peaxi162Scf00015t00101, Peaxi162Scf01969g00020, Peaxi162Scf00332g00112, Peaxi162Scf00779g00032, Peaxi162Scf00166g00647, Peaxi162Scf00297g00712, Peaxi162Scf00129g10011, Peaxi162Scf00560t00012, Peaxi162Scf00178g00077,
Peaxi162Scf00008g00011, Peaxi162Scf00006g00715, Peaxi162Scf00687g00611, Peaxi162Scf00318g00211, Peaxi162Scf00546g00024, Peaxi162Scf03377g00003, Peaxi162Scf00275g00015, Peaxi162Scf00078g00746, Peaxi162Scf00016g02527, Peaxi162Scf00074g00926, Peaxi162Scf00331g00001, Peaxi162Scf00463g00054, Peaxi162Scf00080g00064, Peaxi162Scf00006g00031, Peaxi162Scf01372g00001, Peaxi162Scf00195g00411, Peaxi162Scf00377g00077, Peaxi162Scf00110g02021, Peaxi162Scf00015g00335, Peaxi162Scf00009g01526, Peaxi162Scf00128g01746, Peaxi162Scf00047g01633, Peaxi162Scf00065g00021, Peaxi162Scf00395t00072, Peaxi162Scf00001g00392,
Peaxi162Scf00738g00032, Peaxi162Scf00015t00112, Peaxi162Scf00300g00012, Peaxi162Scf00764g00005, Peaxi162Scf00407g00623, Peaxi162Scf00769g00001, Peaxi162Scf00071g10138, Peaxi162Scf00052g02011, Peaxi162Scf00073g00720, Peaxi162Scf01195g00005, Peaxi162Scf00643g00645, Peaxi162Scf00817g00217, Peaxi162Scf00452g00240, Peaxi162Scf00076g01050, Peaxi162Scf00167g01213, Peaxi162Scf00120g00525, Peaxi162Scf02113g00015, Peaxi162Scf00764g00016, Peaxi162Scf00009g02523, Peaxi162Scf00245g00912, Peaxi162Scf00096g01617, Peaxi162Scf00402g00927, Peaxi162Scf00710g00525, Peaxi162Scf00878g00012, Peaxi162Scf00152g01441,
Peaxi162Scf01388g00016, Peaxi162Scf00938g00313, Peaxi162Scf01003g00003, Peaxi162Scf00955g00216, Peaxi162Scf00081g02226, Peaxi162Scf01019g00015, Peaxi162Scf00260g00062, Peaxi162Scf00117g01317, Peaxi162Scf00740g00054, Peaxi162Scf00004g00448, Peaxi162Scf00284g00315, Peaxi162Scf00231g00429, Peaxi162Scf00404g00217, Peaxi162Scf00641g00816, Peaxi162Scf00642g00006, Peaxi162Scf00425g00036, Peaxi162Scf00688g00363, Peaxi162Scf01142g00019, Peaxi162Scf00688g00441, Peaxi162Scf00684g00413, Peaxi162Scf00038g01619, Peaxi162Scf00148g00088, Peaxi162Scf01132g00138, Peaxi162Scf00094g00051, Peaxi162Scf00090g00073,
Peaxi162Scf00075g00102, Peaxi162Scf00358g01214, Peaxi162Scf00722g00210, Peaxi162Scf00084g00118, Peaxi162Scf00346g00062, Peaxi162Scf00740g00422, Peaxi162Scf00006g02411, Peaxi162Scf00003g04738, Peaxi162Scf00793g00345, Peaxi162Scf00237g01814, Peaxi162Scf00089g01735, Peaxi162Scf00257g00078, Peaxi162Scf00408g00417, Peaxi162Scf00981g00214, Peaxi162Scf00318g00058, Peaxi162Scf00334g00123, Peaxi162Scf00083g01812, Peaxi162Scf00427g00511, Peaxi162Scf00120g00212, Peaxi162Scf00001g03514, Peaxi162Scf00418g00114, Peaxi162Scf00021g01412, Peaxi162Scf00174g00137, Peaxi162Scf00160g00037, Peaxi162Scf00495g00123,
Peaxi162Scf00071g00201, Peaxi162Scf00017g02715, Peaxi162Scf00029g00012, Peaxi162Scf00152g00643, Peaxi162Scf00051g00621, Peaxi162Scf01558g00012, Peaxi162Scf00016g00734, Peaxi162Scf01018g00310, Peaxi162Scf00003g04830, Peaxi162Scf00238g00149, Peaxi162Scf00408g00840, Peaxi162Scf00001g00213, Peaxi162Scf01012g00235, Peaxi162Scf00155g00069, Peaxi162Scf00813g00112, Peaxi162Scf00840g00021, Peaxi162Scf00015t00052, Peaxi162Scf00078g00099, Peaxi162Scf00160g00529, Peaxi162Scf00921g00259, Peaxi162Scf00011g00738, Peaxi162Scf00549g00427, Peaxi162Scf00773g00010, Peaxi162Scf00683g00022, Peaxi162Scf00129g00738,
Peaxi162Scf00111g00149, Peaxi162Scf00789g00216, Peaxi162Scf01161g00325, Peaxi162Scf00064g00217, Peaxi162Scf00486g00310, Peaxi162Scf00330g00012, Peaxi162Scf01205g00119, Peaxi162Scf00197g00053, Peaxi162Scf00007g00315, Peaxi162Scf00207g00440, Peaxi162Scf00015g02918, Peaxi162Scf00375g00423, Peaxi162Scf00461g01011, Peaxi162Scf00570g00076, Peaxi162Scf01201g00008, Peaxi162Scf00000g05836, Peaxi162Scf00106g00072, Peaxi162Scf00305g00128, Peaxi162Scf00007g02310, Peaxi162Scf00836g00218, Peaxi162Scf00285g00229, Peaxi162Scf00067g00414, Peaxi162Scf00225g00013, Peaxi162Scf00264g00610, Peaxi162Scf00226g00321,
Peaxi162Scf00089g01235, Peaxi162Scf00665g00038, Peaxi162Scf00023g01811, Peaxi162Scf00017g02211, Peaxi162Scf00369g00099, Peaxi162Scf01543g00011, Peaxi162Scf00178g00710, Peaxi162Scf00015g00720, Peaxi162Scf00998g00025, Peaxi162Scf00859g00112, Peaxi162Scf00351g00222, Peaxi162Scf00130g00932, Peaxi162Scf00129g00014, Peaxi162Scf00163g00521, Peaxi162Scf00979g00024, Peaxi162Scf00111g01476, Peaxi162Scf00069g01925, Peaxi162Scf00712g00029, Peaxi162Scf00450g00216, Peaxi162Scf00160g01418, Peaxi162Scf00732g00043, Peaxi162Scf00040g00421, Peaxi162Scf01024g00326, Peaxi162Scf00828g10023, Peaxi162Scf00327g00118,
Peaxi162Scf00140g01222, Peaxi162Scf00476g00124, Peaxi162Scf00445g00084, Peaxi162Scf00829g00016, Peaxi162Scf00004g02328, Peaxi162Scf00802g00238, Peaxi162Scf01221g00034, Peaxi162Scf00039g00420, Peaxi162Scf00003g00523, Peaxi162Scf00270g00824, Peaxi162Scf00003g04425, Peaxi162Scf00338g00226, Peaxi162Scf00493g00434, Peaxi162Scf00227g00113, Peaxi162Scf00643g00651, Peaxi162Scf00002g05433, Peaxi162Scf00006g00317, Peaxi162Scf00351g00321, Peaxi162Scf00128g01627, Peaxi162Scf01530g00032, Peaxi162Scf00793g00342, Peaxi162Scf01164g00123, Peaxi162Scf00420g00243, Peaxi162Scf00136g02012, Peaxi162Scf00783g00032,
Peaxi162Scf00045g01446, Peaxi162Scf00368g00092, Peaxi162Scf00055g01011, Peaxi162Scf00548g00120, Peaxi162Scf00700g00311, Peaxi162Scf00521g00116, Peaxi162Scf01604g00123, Peaxi162Scf00047g02230, Peaxi162Scf00419g00813, Peaxi162Scf00373g00084, Peaxi162Scf00710g00532, Peaxi162Scf00441g00057, Peaxi162Scf00655g00009, Peaxi162Scf00358g01210, Peaxi162Scf00118g01922, Peaxi162Scf01662g00013, Peaxi162Scf00071g00744, Peaxi162Scf00842g00421, Peaxi162Scf00828g00513, Peaxi162Scf00643g00021, Peaxi162Scf00030g00910, Peaxi162Scf00340g00061, Peaxi162Scf00064g01121, Peaxi162Scf00033g00711, Peaxi162Scf00228g00056,
Peaxi162Scf00781g00021, Peaxi162Scf00102g00833, Peaxi162Scf00189g00514, Peaxi162Scf00057g00317, Peaxi162Scf01056g00119, Peaxi162Scf00252g00081, Peaxi162Scf00045g01740, Peaxi162Scf00827g00011, Peaxi162Scf00848g00319, Peaxi162Scf00103g01615, Peaxi162Scf00746g00014, Peaxi162Scf00014g00222, Peaxi162Scf00170g00718, Peaxi162Scf00449g00825, Peaxi162Scf00783g00012, Peaxi162Scf00074g00153, Peaxi162Scf00325g00079, Peaxi162Scf01294g00327, Peaxi162Scf00845g00119, Peaxi162Scf00030g00157, Peaxi162Scf00078g00824, Peaxi162Scf00046g00021, Peaxi162Scf00002g02821, Peaxi162Scf00691g00320, Peaxi162Scf00695g00048,
Peaxi162Scf00699g00521, Peaxi162Scf00045g02241, Peaxi162Scf00268g01215, Peaxi162Scf00219t00032, Peaxi162Scf00479g00120, Peaxi162Scf00160g00212, Peaxi162Scf00069g02244, Peaxi162Scf00327g00116, Peaxi162Scf00295g00510, Peaxi162Scf00015g00135, Peaxi162Scf00342t00516, Peaxi162Scf00080g00104, Peaxi162Scf00175g00531, Peaxi162Scf00123g01123, Peaxi162Scf00462g00005, Peaxi162Scf00420g00351, Peaxi162Scf00313g00055, Peaxi162Scf00336g00013, Peaxi162Scf00330g00055, Peaxi162Scf00890g00021, Peaxi162Scf00007g01730, Peaxi162Scf00031g01524, Peaxi162Scf00364g00118
